Oxidative phosphorylation in Nitrosomonas communis

Class: Energy metabolism. Proteins placed by automatic annotation (unreviewed entries).

Member: cytochrome-c oxidase (EC 7.1.1.9). Genes: AAW31_13870 (A0A0F7KDM6), AAW31_17680 (A0A0F7KFM5), SAMN05421863_100462 (A0A1I4KHS5), SAMN05421863_102044 (A0A1I4PIE2)
  4 Fe(II)-[cytochrome c] + O2 + 8 H(+)(in) = 4 Fe(III)-[cytochrome c] + 2 H2O + 4 H(+)(out) [RHEA:11436]
